One subsystem of 1544413.3 (emmamglass/ProbioticsAndWomensHealth), a genome-scale metabolic model of Corynebacterium lowii: 29 reactions and 36 genes.
The model file names no subsystems; reactions are grouped by the subsystem or pathway that their identifiers have in BiGG, VMH, KEGG or MetaCyc, so a group may be only a fragment of its pathway.
Identifiers like cfk:CFRA_01400 are KEGG genes, often of other species, which seem to stand in for this genome's matching genes.

reaction | equation | compartment | EC | gene rule | PMID
Enzyme N6-(Dihydrolipoyl)Lysine:Nad+ Oxidoreductase; Dihydrolipoyl Dehydrogenase | Dihydrolipoamide-E + NAD <-> Enzyme N6-(lipoyl)lysine + NADH + H+ | cytosol | 1.8.1.4 | cfk:CFRA_01400 or mac:MA_1652 or hhd:HBHAL_2811 or dru:Desru_3401 | -
(S)-Lactate:NAD+ oxidoreductase | L-Lactate + NAD <-> NADH + Pyruvate + H+ | cytosol | 1.1.1.27 | ccjz:ccrud_13265 | -
pyruvate dehydrogenase E1 component alpha subunit | Pyruvate + TPP + H+ -> 2-Hydroxyethyl-ThPP + CO2 | cytosol | 1.2.4.1, 2.2.1.6, 4.1.1.1 | cfk:CFRA_08520 or cgt:cgR_1347 or ccn:H924_05900 | -
2-(alpha-Hydroxyethyl)thiamine diphosphate:lipoamide | Lipoamide + 2-Hydroxyethyl-ThPP <-> TPP + S-Acetyldihydrolipoamide | cytosol | 1.2.4.1 | cfk:CFRA_08520 | -
DIHYDLIPACETRANS-RXN | Acetyl-CoA + Dihydrolipoamide <-> CoA + S-Acetyldihydrolipoamide | cytosol | 2.3.1.12 | vmo:VMUT_1161 | -
ATP:pyruvate 2-O-phosphotransferase | ADP + Phosphoenolpyruvate + H+ <-> ATP + Pyruvate | cytosol | 2.7.1.40 | chn:A605_09135 | -
Itp:Oxaloacetate Carboxy-Lyase (Adding Itp; Phosphoenolpyruvate-Forming) | Oxaloacetate + ITP -> IDP + CO2 + Phosphoenolpyruvate | cytosol | 4.1.1.32 | cef:CE2691 | -
Gtp:Oxaloacetate Carboxy-Lyase (Adding Gtp;Phosphoenolpyruvate-Forming) | Oxaloacetate + GTP <-> CO2 + GDP + Phosphoenolpyruvate | cytosol | 4.1.1.32 | cef:CE2691 | -
14-3-2-protein | 2-Phospho-D-glycerate <-> H2O + Phosphoenolpyruvate | cytosol | 4.2.1.11 | cstr:CBE89_09035 | -
Protein-N(pai)-phosphohistidine:sugar N(pai)-phosphotransferase | Salicin + Protein N-pros-phosphohistidine <-> Salicin-6P + Protein histidine | cytosol | 2.7.1.69 | amyy:YIM_17735 | -
Protein-N(pai)-phosphohistidine:sugar N(pai)-phosphotransferase | Protein N-pros-phosphohistidine + ALPHA-D-GLUCOSE <-> Protein histidine + 6-O-phosphonato-alpha-D-glucopyranose | cytosol | 2.7.1.69 | amyy:YIM_17735 | -
Protein-N(pai)-phosphohistidine:sugar N(pai)-phosphotransferase | Ursin + Protein N-pros-phosphohistidine <-> Arbutin-6P + Protein histidine | cytosol | 2.7.1.69 | amyy:YIM_17735 | -
ATP:alpha-D-glucose 6-phosphotransferase | ATP + ALPHA-D-GLUCOSE <-> ADP + H+ + 6-O-phosphonato-alpha-D-glucopyranose | cytosol | 2.7.1.1, 2.7.1.2 | chn:A605_09585 or vne:CFK40_04740 or jag:GJA_2998 or mfu:LILAB_14035 | -
RXN-6182 | 6-O-phosphonato-alpha-D-glucopyranose <-> 6-O-phosphonato-beta-D-fructofuranose | cytosol | 5.3.1.9 | plk:CIK06_05250 or cgl:NCgl0817 | -
D-fructose 1,6-diphosphatase | H2O + 1,6-di-O-phosphonato-beta-D-fructofuranose <-> Phosphate + 6-O-phosphonato-beta-D-fructofuranose | cytosol | 3.1.3.11 | cfk:CFRA_04075 | -
6-phosphofructokinase | ATP + 6-O-phosphonato-beta-D-fructofuranose <-> ADP + H+ + 1,6-di-O-phosphonato-beta-D-fructofuranose | cytosol | 2.7.1.11 | cgt:cgR_1327 | -
1,6-Diphosphofructose aldolase | 1,6-di-O-phosphonato-beta-D-fructofuranose <-> Glycerone-phosphate + Glyceraldehyde3-phosphate | cytosol | 4.1.2.13 | cei:CEPID_01585 | -
Triosephosphate Isomerase | Glyceraldehyde3-phosphate <-> Glycerone-phosphate | cytosol | 5.3.1.1 | pdl:Pyrde_0049 or cut:CUTER_05830 | -
3-phosphoglyceraldehyde dehydrogenase | NAD + Phosphate + Glyceraldehyde3-phosphate <-> NADH + H+ + 1,3-Bisphospho-D-glycerate | cytosol | 1.2.1.12, 1.2.1.59 | cdx:CDES_07930 | -
3-PGK | ATP + 3-Phosphoglycerate <-> 1,3-Bisphospho-D-glycerate + ADP | cytosol | 2.7.2.3 | cted:CTEST_07100 | -
Alpha-D-Glucose-1-Phosphate Phosphohydrolase | Glucose-1-phosphate + H2O -> Phosphate + ALPHA-D-GLUCOSE | cytosol | 3.1.3.10 | psub:Pelsub_P0539 or ngv:CDO52_24030 | -
2-Phospho-D-glycerate 2,3-phosphomutase | 3-Phosphoglycerate <-> 2-Phospho-D-glycerate | cytosol | 5.4.2.1, 5.4.2.11, 5.4.2.12 | cstr:CBE89_12130 or cnc:CNE_1c05150 | -
Aldose 1-epimerase | D-Glucose <-> beta-D-Glucose | cytosol | 5.1.3.3 | cvt:B843_05570 or sace:GIY23_02655 | -
Glucokinase | ATP + beta-D-Glucose <-> beta-D-Glucose 6-phosphate + ADP + H+ | cytosol | 2.7.1.1, 2.7.1.2 | chn:A605_09585 or vne:CFK40_04740 or jag:GJA_2998 or mfu:LILAB_14035 | -
Glucose-6-Phosphate Isomerase | D-glucose-6-phosphate <-> beta-D-Glucose 6-phosphate | cytosol | 5.1.3.15, 5.3.1.9 | plk:CIK06_05250 or cgl:NCgl0817 | -
Glucose-6-Phosphate Isomerase | beta-D-Glucose 6-phosphate <-> D-fructose-6-phosphate | cytosol | 5.3.1.9 | plk:CIK06_05250 or cgl:NCgl0817 | -
ALCOHOL-DEHYDROG-RXN | Ethanol + NAD <-> NADH + H+ + Acetaldehyde | cytosol | 1.1.1.1, 1.1.1.71 | ncl:C5F47_08205 or blo:BL1090 | -
Aldehyde Dehydrogenase, Putative (Aldh) | H2O + NAD + Acetaldehyde <-> NADH + Acetate + 2 H+ | cytosol | 1.2.1.3, 1.2.1.5 | sld:T261_0279 | -
Phosphoglucomutase | Glucose-1-phosphate <-> D-glucose-6-phosphate | cytosol | 5.4.2.2, 5.4.2.5 | salx:SALLE_v1c03860 | -

Subsystem: Glycolysis / Gluconeogenesis